# Butanoate metabolism - Acinetobacter yuyunsongii
KEGG pathway ayu00650
Organism: Acinetobacter yuyunsongii (Prokaryotes > Bacteria > other Gammaproteobacteria > Acinetobacter)
Derived from the reference map by orthology, which does not show that the pathway is active here.
Only part of this genome's gene assignments is listed here.
Class: Metabolism > Carbohydrate metabolism

[Reactions]
  Succinate <=> Fumarate. Quinone + Succinate <=> Hydroquinone + Fumarate (R02164, EC 1.3.5.1). Catalysed by succinate dehydrogenase flavoprotein subunit: sdhA (ABLB98_10050); succinate dehydrogenase membrane anchor subunit: sdhD (ABLB98_10055).
  Pyruvate => (S)-2-Acetolactate. (S)-2-Acetolactate + CO2 <=> 2 Pyruvate (R00226, EC 2.2.1.6). Catalysed by acetolactate synthase I/III small subunit: ilvN (ABLB98_02275).
  Crotonoyl-CoA <=> (S)-3-Hydroxybutanoyl-CoA. (S)-3-Hydroxybutanoyl-CoA <=> Crotonoyl-CoA + H2O (R03026, EC 4.2.1.17). Catalysed by 3-hydroxyacyl-CoA dehydrogenase / enoyl-CoA hydratase / 3-hydroxybutyryl-CoA epimerase / enoyl-CoA isomerase: fadB (ABLB98_01465).
  (S)-3-Hydroxybutanoyl-CoA <=> Acetoacetyl-CoA. (S)-3-Hydroxybutanoyl-CoA + NAD+ <=> Acetoacetyl-CoA + NADH + H+ (R01975, EC 1.1.1.35). Catalysed by 3-hydroxyacyl-CoA dehydrogenase / enoyl-CoA hydratase / 3-hydroxybutyryl-CoA epimerase / enoyl-CoA isomerase: fadB.
  (S)-3-Hydroxybutanoyl-CoA <=> (R)-3-Hydroxybutanoyl-CoA (R03276, EC 5.1.2.3). Catalysed by 3-hydroxyacyl-CoA dehydrogenase / enoyl-CoA hydratase / 3-hydroxybutyryl-CoA epimerase / enoyl-CoA isomerase: fadB.
